Oxidative Phosphorylation in Lyngbya aestuarii BL J
Subsystem of EMBL GEMs Lyngbya aestuarii BL J, a genome-scale metabolic model of Lyngbya aestuarii BL J. It holds 14 reactions and 34 genes.
The model file names no subsystems; reactions are grouped by the subsystem or pathway that their identifiers have in BiGG, VMH, KEGG or MetaCyc, so a group may be only a fragment of its pathway.

- ATP [cytosol] + H2O [cytosol] + Calcium [extracellular space] => ADP [cytosol] + Calcium [cytosol] + H+ [cytosol] + Phosphate [cytosol]. Calcium transport via ABC system (EC 3.6.3.8), encoded by WP_023068884.1.
- 4 H+ [cytosol] + 0.5 O2 [periplasm] + 2 Ferrocytochrome c6 [periplasm] => 2 H+ [periplasm] + H2O [periplasm] + 2 Ferricytochrome c6 [periplasm]. Cytochrome c oxidase, synechocystis (2 protons), encoded by WP_023064486.1 and WP_023064525.1 and WP_023064600.1.
- Ubiquinone-8 [cytosol] + D-Glucose [periplasm] + H2O [periplasm] => Ubiquinol-8 [cytosol] + D-Gluconate [periplasm] + H+ [periplasm]. Glucose dehydrogenase (ubiquinone-8 as acceptor) (periplasm), encoded by WP_023068940.1.
- H+ + Menaquinone 8 + Nicotinamide adenine dinucleotide - reduced => Menaquinol 8 + Nicotinamide adenine dinucleotide in the cytosol. NADH dehydrogenase (menaquinone-8 & 0 protons), encoded by WP_023065383.1.
- H+ + Nicotinamide adenine dinucleotide - reduced + Ubiquinone-8 => Nicotinamide adenine dinucleotide + Ubiquinol-8 in the cytosol. NADH dehydrogenase (ubiquinone-8 ), encoded by WP_023065383.1 or WP_023067895.1 or WP_040484208.1.
- 2-Demethylmenaquinone 8 + H+ + Nicotinamide adenine dinucleotide - reduced => 2-Demethylmenaquinol 8 + Nicotinamide adenine dinucleotide in the cytosol. NADH dehydrogenase (demethylmenaquinone-8 & 0 protons), encoded by WP_023065383.1.
- H+ + Nicotinamide adenine dinucleotide phosphate - reduced + Ubiquinone-8 => Nicotinamide adenine dinucleotide phosphate + Ubiquinol-8 in the cytosol. NADPH Quinone Reductase (Ubiquinone-8), encoded by WP_023067588.1.
- Nicotinamide adenine dinucleotide + Nicotinamide adenine dinucleotide phosphate - reduced => Nicotinamide adenine dinucleotide - reduced + Nicotinamide adenine dinucleotide phosphate in the cytosol. NAD transhydrogenase (EC 1.6.1.3), encoded by (WP_023068900.1 and WP_023068914.1) or (WP_009787842.1 and WP_023068900.1 and WP_023068914.1).
- Ubiquinone-8 + Succinate => Fumarate + Ubiquinol-8 in the cytosol. Succinate dehydrogenase (irreversible), encoded by WP_023066668.1 and WP_023067993.1.
- Nicotinamide adenine dinucleotide - reduced [cytosol] + Nicotinamide adenine dinucleotide phosphate [cytosol] + 2 H+ [periplasm] => 2 H+ [cytosol] + Nicotinamide adenine dinucleotide [cytosol] + Nicotinamide adenine dinucleotide phosphate - reduced [cytosol]. NAD(P) transhydrogenase (periplasm) (EC 1.6.1.1), encoded by WP_023068900.1 and WP_023068914.1.
- H+ + Nicotinamide adenine dinucleotide phosphate - reduced + Oxidized thioredoxin => Nicotinamide adenine dinucleotide phosphate + Reduced thioredoxin in the cytosol. Thioredoxin reductase (NADPH) (EC 1.8.1.9), encoded by WP_023067903.1 or WP_023069499.1.
- 0.5 O2 + Plastoquinol => H2O + Plastoquinone in the periplasm. Cytochrome oxidase bd (plastocianine-8  2 protons) (periplasm), encoded by WP_023064461.1 and WP_040483485.1.
- 4 H+ [cytosol] + Nicotinamide adenine dinucleotide phosphate - reduced [cytosol] + Plastoquinone [periplasm] => Nicotinamide adenine dinucleotide phosphate [cytosol] + 3 H+ [periplasm] + Plastoquinol [periplasm]. NAD(P)H dehydrogenase (plastoquinone-8 & 3 protons) (periplasm), encoded by (WP_023064920.1 and WP_023064966.1 and WP_023065676.1 and WP_023066143.1 and WP_023066621.1 and WP_023067895.1 and WP_023067970.1 and WP_023067979.1 and WP_023067988.1 and WP_023068467.1 and WP_023068470.1 and WP_023068487.1 and WP_023068491.1 and WP_023069399.1 and WP_023069620.1 and WP_040483590.1) or (WP_023064920.1 and WP_023064966.1 and WP_023066143.1 and WP_023066621.1 and WP_023067895.1 and WP_023067970.1 and WP_023067979.1 and WP_023067988.1 and WP_023068467.1 and WP_023068470.1 and WP_023068487.1 and WP_023068491.1 and WP_023069309.1 and WP_023069399.1 and WP_023069620.1 and WP_040483590.1).
- 4 H+ [cytosol] + Nicotinamide adenine dinucleotide - reduced [cytosol] + Plastoquinone [periplasm] => Nicotinamide adenine dinucleotide [cytosol] + 3 H+ [periplasm] + Plastoquinol [periplasm]. NAD(P)H dehydrogenase (plastoquinone-8 & 3 protons) (periplasm), encoded by (WP_023064920.1 and WP_023064966.1 and WP_023065676.1 and WP_023066143.1 and WP_023066621.1 and WP_023067895.1 and WP_023067970.1 and WP_023067979.1 and WP_023067988.1 and WP_023068467.1 and WP_023068470.1 and WP_023068487.1 and WP_023068491.1 and WP_023069399.1 and WP_023069620.1 and WP_040483590.1) or (WP_023064920.1 and WP_023064966.1 and WP_023066143.1 and WP_023066621.1 and WP_023067895.1 and WP_023067970.1 and WP_023067979.1 and WP_023067988.1 and WP_023068467.1 and WP_023068470.1 and WP_023068487.1 and WP_023068491.1 and WP_023069309.1 and WP_023069399.1 and WP_023069620.1 and WP_040483590.1).

Genes: WP_023068884.1, WP_023064486.1, WP_023064525.1, WP_023064600.1, WP_023064461.1, WP_040483485.1, WP_023068940.1, WP_023065383.1, WP_023067895.1, WP_040484208.1, WP_023067588.1, WP_023068900.1, WP_023068914.1, WP_009787842.1, WP_023064920.1, WP_023064966.1, WP_023065676.1, WP_023066143.1, WP_023066621.1, WP_023067970.1, WP_023067979.1, WP_023067988.1, WP_023068467.1, WP_023068470.1, WP_023068487.1, WP_023068491.1, WP_023069399.1, WP_023069620.1, WP_040483590.1, WP_023069309.1, WP_023066668.1, WP_023067993.1, WP_023067903.1, WP_023069499.1